S-adenosyl-L-methionine biosynthesis in Desulfonauticus submarinus

Class: Amino-acid biosynthesis. Proteins placed by automatic annotation (unreviewed entries).

Sub-pathway: S-adenosyl-L-methionine from L-methionine
Step 1 of 1: methionine adenosyltransferase (EC 2.5.1.6). Genes: metK (SAMN04488516_10472, A0A1H0D943)
  L-methionine + ATP + H2O = S-adenosyl-L-methionine + phosphate + diphosphate [RHEA:21080]
